One subsystem of EMBL GEMs Natronohydrobacter thiooxidans AH01, a genome-scale metabolic model of Natronohydrobacter thiooxidans AH01: 5 reactions and 3 genes.
The model file names no subsystems; reactions are grouped by the subsystem or pathway that their identifiers have in BiGG, VMH, KEGG or MetaCyc, so a group may be only a fragment of its pathway.

reaction | equation | compartment | EC | gene rule | PMID
3-hydroxyacyl-CoA dehydratase (3-hydroxyisobutyryl-CoA) (mitochondria) | H2O + 2-Methylprop-2-enoyl-CoA -> (S)-3-Hydroxyisobutyryl-CoA | cytosol | 4.2.1.17 | - | -
2 Methylprop 2 enoyl CoA  2 Methylbut 2 enoyl CoA | H2O + Trans-2-Methylbut-2-enoyl-CoA <-> (S)-3-Hydroxy-2-methylbutyryl-CoA | cytosol | 4.2.1.17 | WP_071794960.1 or WP_071796608.1 | -
3 hydroxyacyl CoA dehydrogenase  2 Methylacetoacetyl CoA | Nicotinamide adenine dinucleotide + (S)-3-Hydroxy-2-methylbutyryl-CoA <-> H+ + Nicotinamide adenine dinucleotide - reduced + 2-Methyl-3-acetoacetyl-CoA | cytosol | 1.1.1.35 | - | -
2-Methylacetyl-CoA thiolase | Coenzyme A + 2-Methyl-3-acetoacetyl-CoA -> Acetyl-CoA + Propanoyl-CoA | cytosol | 2.3.1.9 | WP_071795822.1 | -
2-oxoisovalerate dehydrogenase (acylating; 3-methyl-2-oxopentanoate) | (S)-3-Methyl-2-oxopentanoate + Coenzyme A + Nicotinamide adenine dinucleotide -> CO2 + Nicotinamide adenine dinucleotide - reduced + 2-Methylbutanoyl-CoA | cytosol | 1.2.1.25 | - | -

Subsystem: Valine, leucine and isoleucine degradation